Pathway: Arginine biosynthesis - Mycolicibacillus koreensis
KEGG pathway mkr00220
Organism: Mycolicibacillus koreensis (Prokaryotes > Bacteria > Actinomycetota > Mycolicibacillus)
Genes are placed on KEGG's reference pathway by orthology. The organism may not use every step.
Class: Metabolism > Amino acid metabolism

Ornithine biosynthesis, glutamate => ornithine (module M00028, complete in this genome):
Step 1: L-Glutamate => N-Acetyl-L-glutamate. Acetyl-CoA + L-Glutamate <=> CoA + N-Acetyl-L-glutamate (R00259, EC 2.3.1.1). Catalysed by amino-acid N-acetyltransferase: MKOR_15570; glutamate N-acetyltransferase / amino-acid N-acetyltransferase: argJ (MKOR_08850); N-acetylglutamate synthase: MKOR_26100.
Step 2: N-Acetyl-L-glutamate => N-Acetyl-L-glutamate 5-phosphate. ATP + N-Acetyl-L-glutamate <=> ADP + N-Acetyl-L-glutamate 5-phosphate (R02649, EC 2.7.2.8). Catalysed by acetylglutamate kinase: argB (MKOR_08840).
Step 3: N-Acetyl-L-glutamate 5-phosphate => N-Acetyl-L-glutamate 5-semialdehyde. N-Acetyl-L-glutamate 5-semialdehyde + Orthophosphate + NADP+ <=> N-Acetyl-L-glutamate 5-phosphate + NADPH + H+ (R03443, EC 1.2.1.38). Catalysed by N-acetyl-gamma-glutamyl-phosphate reductase: argC (MKOR_08860).
Step 4: N-Acetyl-L-glutamate 5-semialdehyde => N-Acetylornithine. N-Acetylornithine + 2-Oxoglutarate <=> N-Acetyl-L-glutamate 5-semialdehyde + L-Glutamate (R02283, EC 2.6.1.11). Catalysed by acetylornithine/N-succinyldiaminopimelate aminotransferase: argD (MKOR_08830).
Step 5: N-Acetylornithine <=> L-Ornithine. N-Acetylornithine + L-Glutamate <=> L-Ornithine + N-Acetyl-L-glutamate (R02282, EC 2.3.1.35). Catalysed by glutamate N-acetyltransferase / amino-acid N-acetyltransferase: argJ.

Arginine biosynthesis, ornithine => arginine (module M00844, complete in this genome):
Step 1: Carbamoyl phosphate + L-Ornithine => L-Citrulline. Carbamoyl phosphate + L-Ornithine <=> Orthophosphate + L-Citrulline (R01398, EC 2.1.3.3). Catalysed by ornithine carbamoyltransferase: argF (MKOR_08820).
Step 2: L-Citrulline + L-Aspartate => N-(L-Arginino)succinate. ATP + L-Citrulline + L-Aspartate <=> AMP + Diphosphate + N-(L-Arginino)succinate (R01954, EC 6.3.4.5). Catalysed by argininosuccinate synthase: argG (MKOR_08800).
Step 3: N-(L-Arginino)succinate => L-Arginine + Fumarate. N-(L-Arginino)succinate <=> Fumarate + L-Arginine (R01086, EC 4.3.2.1). Catalysed by argininosuccinate lyase: argH (MKOR_08790).

Ornithine-ammonia cycle (module M00978, partly present):
Step 1: Ammonia => L-Glutamine. ATP + L-Glutamate + Ammonia <=> ADP + Orthophosphate + L-Glutamine (R00253, EC 6.3.1.2). Catalysed by glutamine synthetase: glnA2 (MKOR_04950), glnA (MKOR_05040).
Step 2: L-Glutamine => Carbamoyl phosphate. 2 ATP + L-Glutamine + HCO3- + H2O <=> 2 ADP + Orthophosphate + L-Glutamate + Carbamoyl phosphate (R00575, EC 6.3.5.5). Catalysed by carbamoyl-phosphate synthase large subunit: carB (MKOR_10780); carbamoyl-phosphate synthase small subunit: carA (MKOR_10790).
Step 3: Carbamoyl phosphate => L-Citrulline. Reaction R01398 (argF), as in step 1 of module M00844.
Step 4: L-Citrulline => N-(L-Arginino)succinate. Reaction R01954 (argG), as in step 2 of module M00844.
Step 5: N-(L-Arginino)succinate => L-Arginine. Reaction R01086 (argH), as in step 3 of module M00844.
Step 6: L-Arginine => CO2 + Ammonia. Reaction R13308. No gene is listed for this step.

Further reactions:
  L-Glutamate <=> Ammonia. L-Glutamate + NAD+ + H2O <=> 2-Oxoglutarate + Ammonia + NADH + H+ (R00243, EC 1.4.1.2). Catalysed by glutamate dehydrogenase: gdh (MKOR_02940).
  L-Glutamate <=> Ammonia. L-Glutamate + NADP+ + H2O <=> 2-Oxoglutarate + Ammonia + NADPH + H+ (R00248, EC 1.4.1.4). Catalysed by glutamate dehydrogenase (NADP+): MKOR_39470.
  L-Glutamine => Ammonia. L-Glutamine + H2O <=> L-Glutamate + Ammonia (R00256, EC 3.5.1.2, 6.3.5.5). Catalysed by glutaminase: MKOR_08560; carbamoyl-phosphate synthase large subunit: carB; carbamoyl-phosphate synthase small subunit: carA; phosphoribosylformylglycinamidine synthase subunit PurQ / glutaminase: purQ (MKOR_37260).
  2-Oxoglutarate => L-Glutamate. L-Alanine + 2-Oxoglutarate <=> Pyruvate + L-Glutamate (R00258, EC 2.6.1.2). Catalysed by alanine-synthesizing transaminase: aspC (MKOR_27640).

Modules complete in this genome:
  Ornithine biosynthesis, glutamate => ornithine (M00028)
  Arginine biosynthesis, ornithine => arginine (M00844)
